Pathway: Peptidoglycan biosynthesis - Flavobacterium sp. GSB-24
KEGG pathway flf00550
Organism: Flavobacterium sp. GSB-24 (Prokaryotes > Bacteria > Bacteroidota > Flavobacterium)
Derived from the reference map by orthology, which does not show that the pathway is active here.
Only part of this genome's gene assignments is listed here.
Class: Metabolism > Glycan biosynthesis and metabolism

Reactions:
UDP-N-acetyl-alpha-D-glucosamine => UDP-N-acetyl-3-(1-carboxyvinyl)-D-glucosamine. Phosphoenolpyruvate + UDP-N-acetyl-alpha-D-glucosamine <=> UDP-N-acetyl-3-(1-carboxyvinyl)-D-glucosamine + Orthophosphate (R00660, EC 2.5.1.7). Catalysed by UDP-N-acetylglucosamine 1-carboxyvinyltransferase: murA (FLGSB24_01220).
UDP-N-acetyl-3-(1-carboxyvinyl)-D-glucosamine => UDP-N-acetylmuramate. UDP-N-acetylmuramate + NAD+ <=> UDP-N-acetyl-3-(1-carboxyvinyl)-D-glucosamine + NADH + H+ (R03191, EC 1.3.1.98). Catalysed by UDP-N-acetylmuramate dehydrogenase: murB (FLGSB24_02020).
UDP-N-acetylmuramate => UDP-N-acetylmuramoyl-L-alanine. ATP + UDP-N-acetylmuramate + L-Alanine <=> ADP + Orthophosphate + UDP-N-acetylmuramoyl-L-alanine (R03193, EC 6.3.2.8). Catalysed by UDP-N-acetylmuramate--alanine ligase: murC (FLGSB24_16360).
UDP-N-acetylmuramoyl-L-alanine => UDP-N-acetylmuramoyl-L-alanyl-D-glutamate. ATP + UDP-N-acetylmuramoyl-L-alanine + D-Glutamate <=> ADP + Orthophosphate + UDP-N-acetylmuramoyl-L-alanyl-D-glutamate (R02783, EC 6.3.2.9). Catalysed by UDP-N-acetylmuramoylalanine--D-glutamate ligase: murD (FLGSB24_16330).
UDP-N-acetylmuramoyl-L-alanyl-gamma-D-glutamyl-L-lysine + D-Alanyl-D-alanine => UDPMurNAc(oyl-L-Ala-D-gamma-Glu-L-Lys-D-Ala-D-Ala). ATP + UDP-N-acetylmuramoyl-L-alanyl-gamma-D-glutamyl-L-lysine + D-Alanyl-D-alanine <=> ADP + Orthophosphate + UDPMurNAc(oyl-L-Ala-D-gamma-Glu-L-Lys-D-Ala-D-Ala) (R04573, EC 6.3.2.10). Catalysed by Alr-MurF fusion protein: mur_alr (FLGSB24_11730); UDP-N-acetylmuramoyl-tripeptide--D-alanyl-D-alanine ligase: murF (FLGSB24_14020).
UDPMurNAc(oyl-L-Ala-D-gamma-Glu-L-Lys-D-Ala-D-Ala) + di-trans,poly-cis-Undecaprenyl phosphate => MurAc(oyl-L-Ala-D-gamma-Glu-L-Lys-D-Ala-D-Ala)-diphospho-undecaprenol. UDPMurNAc(oyl-L-Ala-D-gamma-Glu-L-Lys-D-Ala-D-Ala) + di-trans,poly-cis-Undecaprenyl phosphate <=> UMP + MurAc(oyl-L-Ala-D-gamma-Glu-L-Lys-D-Ala-D-Ala)-diphospho-undecaprenol (R05629, EC 2.7.8.13). Catalysed by phospho-N-acetylmuramoyl-pentapeptide-transferase: mraY (FLGSB24_16320).
MurAc(oyl-L-Ala-D-gamma-Glu-L-Lys-D-Ala-D-Ala)-diphospho-undecaprenol => Undecaprenyl-diphospho-N-acetylmuramoyl-(N-acetylglucosamine)-L-alanyl-gamma-D-glutamyl-L-lysyl-D-alanyl-D-alanine. MurAc(oyl-L-Ala-D-gamma-Glu-L-Lys-D-Ala-D-Ala)-diphospho-undecaprenol + UDP-N-acetyl-alpha-D-glucosamine <=> Undecaprenyl-diphospho-N-acetylmuramoyl-(N-acetylglucosamine)-L-alanyl-gamma-D-glutamyl-L-lysyl-D-alanyl-D-alanine + UDP (R05662, EC 2.4.1.227). Catalysed by UDP-N-acetylglucosamine--N-acetylmuramyl-(pentapeptide) pyrophosphoryl-undecaprenol N-acetylglucosamine transferase: murG (FLGSB24_16350).
UDP-N-acetylmuramoyl-L-alanyl-D-glutamate => UDP-N-acetylmuramoyl-L-alanyl-gamma-D-glutamyl-meso-2,6-diaminopimelate. ATP + UDP-N-acetylmuramoyl-L-alanyl-D-glutamate + meso-2,6-Diaminoheptanedioate <=> ADP + Orthophosphate + UDP-N-acetylmuramoyl-L-alanyl-gamma-D-glutamyl-meso-2,6-diaminopimelate (R02788, EC 6.3.2.13). Catalysed by UDP-N-acetylmuramoyl-L-alanyl-D-glutamate--2,6-diaminopimelate ligase: murE (FLGSB24_16310).
UDP-N-acetylmuramoyl-L-alanyl-gamma-D-glutamyl-meso-2,6-diaminopimelate + D-Alanyl-D-alanine => UDP-N-acetylmuramoyl-L-alanyl-D-glutamyl-6-carboxy-L-lysyl-D-alanyl-D-alanine. ATP + UDP-N-acetylmuramoyl-L-alanyl-gamma-D-glutamyl-meso-2,6-diaminopimelate + D-Alanyl-D-alanine <=> ADP + Orthophosphate + UDP-N-acetylmuramoyl-L-alanyl-D-glutamyl-6-carboxy-L-lysyl-D-alanyl-D-alanine (R04617, EC 6.3.2.10). Catalysed by Alr-MurF fusion protein: mur_alr; UDP-N-acetylmuramoyl-tripeptide--D-alanyl-D-alanine ligase: murF.
UDP-N-acetylmuramoyl-L-alanyl-D-glutamyl-6-carboxy-L-lysyl-D-alanyl-D-alanine + di-trans,poly-cis-Undecaprenyl phosphate => Undecaprenyl-diphospho-N-acetylmuramoyl-L-alanyl-D-glutamyl-meso-2,6-diaminopimeloyl-D-alanyl-D-alanine. UDP-N-acetylmuramoyl-L-alanyl-D-glutamyl-6-carboxy-L-lysyl-D-alanyl-D-alanine + di-trans,poly-cis-Undecaprenyl phosphate <=> UMP + Undecaprenyl-diphospho-N-acetylmuramoyl-L-alanyl-D-glutamyl-meso-2,6-diaminopimeloyl-D-alanyl-D-alanine (R05630, EC 2.7.8.13). Catalysed by phospho-N-acetylmuramoyl-pentapeptide-transferase: mraY.
Undecaprenyl-diphospho-N-acetylmuramoyl-L-alanyl-D-glutamyl-meso-2,6-diaminopimeloyl-D-alanyl-D-alanine => Undecaprenyl-diphospho-N-acetylmuramoyl-(N-acetylglucosamine)-L-alanyl-D-glutamyl-meso-2,6-diaminopimeloyl-D-alanyl-D-alanine. Undecaprenyl-diphospho-N-acetylmuramoyl-L-alanyl-D-glutamyl-meso-2,6-diaminopimeloyl-D-alanyl-D-alanine + UDP-N-acetyl-alpha-D-glucosamine <=> Undecaprenyl-diphospho-N-acetylmuramoyl-(N-acetylglucosamine)-L-alanyl-D-glutamyl-meso-2,6-diaminopimeloyl-D-alanyl-D-alanine + UDP (R05032, EC 2.4.1.227). Catalysed by UDP-N-acetylglucosamine--N-acetylmuramyl-(pentapeptide) pyrophosphoryl-undecaprenol N-acetylglucosamine transferase: murG.
UDP-N-acetyl-3-(1-carboxyvinyl)-D-glucosamine => UDP-N-acetylmuramate. UDP-N-acetylmuramate + NADP+ <=> UDP-N-acetyl-3-(1-carboxyvinyl)-D-glucosamine + NADPH + H+ (R03192, EC 1.3.1.98). Catalysed by UDP-N-acetylmuramate dehydrogenase: murB.
D-Alanine <=> D-Alanyl-D-alanine. ATP + 2 D-Alanine <=> ADP + Orthophosphate + D-Alanyl-D-alanine (R01150, EC 6.3.2.4). Catalysed by D-alanine-D-alanine ligase: ddl (FLGSB24_24330).
trans,trans-Farnesyl diphosphate => di-trans,poly-cis-Undecaprenyl diphosphate. trans,trans-Farnesyl diphosphate + 8 Isopentenyl diphosphate <=> di-trans,poly-cis-Undecaprenyl diphosphate + 8 Diphosphate (R06447, EC 2.5.1.31). Catalysed by undecaprenyl diphosphate synthase: uppS (FLGSB24_15350).
di-trans,poly-cis-Undecaprenyl diphosphate => di-trans,poly-cis-Undecaprenyl phosphate. di-trans,poly-cis-Undecaprenyl diphosphate + H2O <=> di-trans,poly-cis-Undecaprenyl phosphate + Orthophosphate (R05627, EC 3.6.1.27). Catalysed by undecaprenyl-diphosphatase: uppP (FLGSB24_05260).

Other genes on the map:
ftsI (FLGSB24_16300): cell division protein FtsI (penicillin-binding protein 3) [K03587; EC 3.4.16.4]
ftsW (FLGSB24_16340): peptidoglycan glycosyltransferase [K03588; EC 2.4.99.28]
mtgA (FLGSB24_05610): peptidoglycan glycosyltransferase [K03814; EC 2.4.99.28]
mrcA (FLGSB24_07860): penicillin-binding protein 1A [K05366; EC 2.4.99.28, 3.4.16.4]
pbpC (FLGSB24_13770): penicillin-binding protein 1C [K05367; EC 2.4.99.28]
pbpA (FLGSB24_13060): penicillin-binding protein 2 [K05515; EC 3.4.16.4]
rodA (FLGSB24_13050): peptidoglycan glycosyltransferase [K05837; EC 2.4.99.28]
